Organism: Enterovirga rhinocerotis. Proteins placed by automatic annotation (unreviewed entries).

Sub-pathway: glycine from L-serine
Step 1 of 1: glycine hydroxymethyltransferase (EC 2.1.2.1). Genes: glyA (EV668_1372, A0A4V3DYV1)
  (6R)-5,10-methylene-5,6,7,8-tetrahydrofolate + glycine + H2O = (6S)-5,6,7,8-tetrahydrofolate + L-serine [RHEA:15481]

Pathway: glycine biosynthesis (amino-acid biosynthesis) in Enterovirga rhinocerotis.
